D-ribose degradation in Enterococcus canintestini

Class: Carbohydrate metabolism. Proteins placed by automatic annotation (unreviewed entries).

Sub-pathway: D-ribose 5-phosphate from beta-D-ribopyranose
Step 1 of 2: D-ribose pyranase (EC 5.4.99.62). Genes: rbsD (AKL21_04980, A0A267HSM4)
  beta-D-ribopyranose = beta-D-ribofuranose [RHEA:25432]
Step 2 of 2: ribokinase (EC 2.7.1.15). Genes: rbsK (AKL21_04985, A0A267HUW1)
  D-ribose + ATP = D-ribose 5-phosphate + ADP + H(+) [RHEA:13697]
